GMP biosynthesis in Polynucleobacter victoriensis

Class: Purine metabolism. Proteins placed by automatic annotation (unreviewed entries).

Sub-pathway: GMP from XMP (L-Gln route)
Step 1 of 1: GMP synthase (glutamine-hydrolyzing) (EC 6.3.5.2). Genes: guaA (SAMN06295916_0005, A0A212T014)
  XMP + L-glutamine + ATP + H2O = GMP + L-glutamate + AMP + diphosphate + 2 H(+) [RHEA:11680]
